UMP biosynthesis via salvage pathway in Klebsiella pneumoniae

Class: Pyrimidine metabolism. Proteins placed by automatic annotation (unreviewed entries).

Sub-pathway: UMP from uridine
Step 1 of 1: uridine/cytidine kinase (EC 2.7.1.48). Genes: udk (Q5KR00)
  cytidine + ATP = CMP + ADP + H(+) [RHEA:24674]
  uridine + ATP = UMP + ADP + H(+) [RHEA:16825]
